Folate Metabolism in Jannaschia seosinensis CECT 7799
Subsystem of EMBL GEMs Jannaschia seosinensis CECT 7799, a genome-scale metabolic model of Jannaschia seosinensis CECT 7799. It holds 10 reactions and 6 genes.
The model file names no subsystems; reactions are grouped by the subsystem or pathway that their identifiers have in BiGG, VMH, KEGG or MetaCyc, so a group may be only a fragment of its pathway.

1. Glycolaldehyde dehydrogenase, EC 1.2.1.21
   Glycolaldehyde + H2O + NAD+ -> Glycolate + 2 H+ + NADH  (cytosol)
   Genes: WP_055664224.1

2. Methylenetetrahydrofolate dehydrogenase (NADP), EC 1.5.1.5
   5,10-Methylenetetrahydrofolate + NADP+ <-> 5,10-Methenyltetrahydrofolate + NADPH  (cytosol)
   Genes: WP_055663923.1

3. Methenyltetrahydrofolate cyclohydrolase, EC 3.5.4.9
   H2O + 5,10-Methenyltetrahydrofolate <-> 10-Formyltetrahydrofolate + H+  (cytosol)
   Genes: WP_055663923.1 or WP_055663924.1

4. Tetrahydrofolate aminomethyltransferase, EC 2.1.2.10
   H2O + 5,10-Methenyltetrahydrofolate -> 5-Formyltetrahydrofolate + H+  (cytosol)
   Genes: WP_055661826.1

5. Aminomethyltransferase, EC 2.1.2.10
   5-Formyltetrahydrofolate + H+ -> H2O + 5,10-Methenyltetrahydrofolate  (cytosol)
   Genes: WP_055665073.1

6. 5 formethyltetrahydrofolate cyclo ligase, EC 6.3.3.2
   5-Formyltetrahydrofolate + ATP -> ADP + 5,10-Methenyltetrahydrofolate + Phosphate  (cytosol)
   Genes: WP_055665073.1

7. 5-Formyltetrahydrofolate, EC 2.1.2.5
   5-Formyltetrahydrofolate + L-Glutamate + H+ -> 5,6,7,8-Tetrahydrofolate + N-Formyl-L-glutamate  (cytosol)

8. Formate-tetrahydrofolate ligase, EC 6.3.4.3
   ATP + Formate + 5,6,7,8-Tetrahydrofolate -> 10-Formyltetrahydrofolate + ADP + Phosphate  (cytosol)
   Genes: WP_055663924.1

9. 5,10-methylenetetrahydrofolate reductase (NADH), EC 1.5.1.20
   2 H+ + 5,10-Methylenetetrahydrofolate + NADH -> 5-Methyltetrahydrofolate + NAD+  (cytosol)
   Genes: WP_055664221.1

10. 5,10-methylenetetrahydrofolate reductase (NADH), EC 1.5.1.20
   H+ + 5,10-Methylenetetrahydrofolate + NADH -> 5-Methyltetrahydrofolate + NAD+  (cytosol)
   Genes: WP_055664221.1

Genes: WP_055665073.1, WP_055663924.1, WP_055664224.1, WP_055663923.1, WP_055664221.1, WP_055661826.1